A KEGG organism pathway
Organism: Thermoproteus tenax (Prokaryotes > Archaea > Thermoproteota > Thermoproteus)
Derived from the reference map by orthology, which does not show that the pathway is active here.

## Reactions
- Glutathione => Cys-Gly + L-Glutamate. Glutathione + H2O <=> Cys-Gly + L-Glutamate (R00494, EC 3.4.19.13). Catalysed by gamma-glutamyltranspeptidase / glutathione hydrolase: ggt (TTX_0360).
- Cys-Gly => Glycine + L-Cysteine. Cys-Gly + H2O <=> L-Cysteine + Glycine (R00899, EC 3.4.11.2). Catalysed by aminopeptidase N: TTX_0976.
- Glutathione + L-Amino acid => (5-L-Glutamyl)-L-amino acid + Cys-Gly. Glutathione + L-Amino acid <=> Cys-Gly + (5-L-Glutamyl)-L-amino acid (R01262, EC 2.3.2.2). Catalysed by gamma-glutamyltranspeptidase / glutathione hydrolase: ggt.
- R-S-Glutathione => R-S-Cysteinylglycine + L-Glutamate. R-S-Glutathione + H2O <=> R-S-Cysteinylglycine + L-Glutamate (R03916, EC 2.3.2.2). Catalysed by gamma-glutamyltranspeptidase / glutathione hydrolase: ggt.
- R-S-Cysteinylglycine => S-Substituted L-cysteine + Glycine. R-S-Cysteinylglycine + H2O <=> S-Substituted L-cysteine + Glycine (R04951, EC 3.4.11.2). Catalysed by aminopeptidase N: TTX_0976.
- NADP+ => NADPH. Isocitrate + NADP+ <=> 2-Oxoglutarate + CO2 + NADPH + H+ (R00267, EC 1.1.1.42). Catalysed by isocitrate dehydrogenase: icd (TTX_1489).
- Putrescine => Spermidine. S-Adenosylmethioninamine + Putrescine <=> 5'-Methylthioadenosine + Spermidine (R01920, EC 2.5.1.16). Catalysed by spermidine synthase: speE (TTX_0459).
- Cadaverine => Aminopropylcadaverine. S-Adenosylmethioninamine + Cadaverine <=> 5'-Methylthioadenosine + Aminopropylcadaverine (R08359, EC 2.5.1.16). Catalysed by spermidine synthase: speE.

This pathway is Glutathione metabolism - Thermoproteus tenax.
KEGG pathway ttn00480
Class: Metabolism > Metabolism of other amino acids
